Oxidative Phosphorylation in Milkweed yellows phytoplasma str MW1
Subsystem of EMBL GEMs Milkweed yellows phytoplasma str MW1, a genome-scale metabolic model of Milkweed yellows phytoplasma str MW1. It holds 4 reactions and 1 gene.
The model file names no subsystems; reactions are grouped by the subsystem or pathway that their identifiers have in BiGG, VMH, KEGG or MetaCyc, so a group may be only a fragment of its pathway.

- ATP [cytosol] + H2O [cytosol] + Calcium [extracellular space] -> ADP [cytosol] + Calcium [cytosol] + H+ [cytosol] + Phosphate [cytosol]. Calcium transport via ABC system (EC 3.6.3.8), no gene assigned.
- 4 H+ [cytosol] + 0.5 O2 [cytosol] + Ubiquinol-8 [cytosol] -> H2O [cytosol] + Ubiquinone-8 [cytosol] + 4 H+ [periplasm]. Cytochrome oxidase bo3 (ubiquinol-8: 4 protons) (periplasm), no gene assigned.
- 4 H+ [cytosol] + NADH [cytosol] + Ubiquinone-8 [cytosol] -> NAD+ [cytosol] + Ubiquinol-8 [cytosol] + 3 H+ [periplasm]. NADH dehydrogenase (ubiquinone-8 & 3 protons) (periplasm) (EC 1.6.5.3), no gene assigned.
- H+ + NADPH + Oxidized thioredoxin -> NADP+ + Reduced thioredoxin in the cytosol. Thioredoxin reductase (NADPH) (EC 1.8.1.9), encoded by WP_017192092.1.